Organism: Actinidia chinensis
Source: MapMan bin assignment (PLAZA 5.0)

Genes assigned to this bin (3):
- Actinidia17454
- Actinidia14057
- Actinidia22986

MapMan bin: Chromatin organisation > nucleosome remodeling > SWR1 chromatin remodeling complex > SWR1/NuA4-complexes shared module > component YAF9
Identifier: 12.4.4.7.2
Parent bin: Chromatin organisation > nucleosome remodeling > SWR1 chromatin remodeling complex > SWR1/NuA4-complexes shared module
